# Fatty acid biosynthesis - Candidatus Symbiobacter mobilis
KEGG pathway cbx00061
Organism: Candidatus Symbiobacter mobilis (Prokaryotes > Bacteria > Betaproteobacteria > Symbiobacter)
Derived from the reference map by orthology, which does not show that the pathway is active here.
Class: Metabolism > Lipid metabolism

[Fatty acid biosynthesis, elongation (module M00083, complete in this genome)]
Step 1: Acetyl-[acyl-carrier protein] + Malonyl-[acyl-carrier protein] => Acetoacetyl-[acp]. Acetyl-[acyl-carrier protein] + Malonyl-[acyl-carrier protein] <=> Acetoacetyl-[acp] + CO2 + Acyl-carrier protein (R04355, EC 2.3.1.179). Catalysed by 3-oxoacyl-[acyl-carrier-protein] synthase II: fabF (Cenrod_0764).
Step 2: Acetoacetyl-[acp] <=> (3R)-3-Hydroxybutanoyl-[acyl-carrier protein]. (3R)-3-Hydroxybutanoyl-[acyl-carrier protein] + NADP+ <=> Acetoacetyl-[acp] + NADPH + H+ (R04533, EC 1.1.1.100). Catalysed by 3-oxoacyl-[acyl-carrier protein] reductase: fabG (Cenrod_0761).
Step 3: (3R)-3-Hydroxybutanoyl-[acyl-carrier protein] <=> But-2-enoyl-[acyl-carrier protein]. (3R)-3-Hydroxybutanoyl-[acyl-carrier protein] <=> But-2-enoyl-[acyl-carrier protein] + H2O (R04428, EC 4.2.1.59). Catalysed by 3-hydroxyacyl-[acyl-carrier-protein] dehydratase: fabZ (Cenrod_0026).
Step 4: But-2-enoyl-[acyl-carrier protein] <=> Butyryl-[acp]. Butyryl-[acp] + NAD+ <=> But-2-enoyl-[acyl-carrier protein] + NADH + H+ (R04429, EC 1.3.1.9). Catalysed by enoyl-[acyl-carrier protein] reductase I: fabI (Cenrod_0990). Alternatively: Butyryl-[acp] + NADP+ <=> But-2-enoyl-[acyl-carrier protein] + NADPH + H+ (R04430, EC 1.3.1.10). Catalysed by enoyl-[acyl-carrier protein] reductase I: fabI.
Step 5: Butyryl-[acp] + Malonyl-[acyl-carrier protein] => 3-Oxohexanoyl-[acp]. Butyryl-[acp] + Malonyl-[acyl-carrier protein] <=> 3-Oxohexanoyl-[acp] + CO2 + Acyl-carrier protein (R04952, EC 2.3.1.179). Catalysed by 3-oxoacyl-[acyl-carrier-protein] synthase II: fabF.
Step 6: 3-Oxohexanoyl-[acp] <=> (3R)-3-Hydroxyhexanoyl-[acyl-carrier protein]. (3R)-3-Hydroxyhexanoyl-[acyl-carrier protein] + NADP+ <=> 3-Oxohexanoyl-[acp] + NADPH + H+ (R04953, EC 1.1.1.100). Catalysed by 3-oxoacyl-[acyl-carrier protein] reductase: fabG.
Step 7: (3R)-3-Hydroxyhexanoyl-[acyl-carrier protein] <=> trans-Hex-2-enoyl-[acp]. (3R)-3-Hydroxyhexanoyl-[acyl-carrier protein] <=> trans-Hex-2-enoyl-[acp] + H2O (R04954, EC 4.2.1.59). Catalysed by 3-hydroxyacyl-[acyl-carrier-protein] dehydratase: fabZ.
Step 8: trans-Hex-2-enoyl-[acp] <=> Hexanoyl-[acp]. Hexanoyl-[acp] + NAD+ <=> trans-Hex-2-enoyl-[acp] + NADH + H+ (R04955, EC 1.3.1.9). Catalysed by enoyl-[acyl-carrier protein] reductase I: fabI. Alternatively: Hexanoyl-[acp] + NADP+ <=> trans-Hex-2-enoyl-[acp] + NADPH + H+ (R04956, EC 1.3.1.10). Catalysed by enoyl-[acyl-carrier protein] reductase I: fabI.
Step 9: Hexanoyl-[acp] + Malonyl-[acyl-carrier protein] => 3-Oxooctanoyl-[acp]. Hexanoyl-[acp] + Malonyl-[acyl-carrier protein] <=> 3-Oxooctanoyl-[acp] + CO2 + Acyl-carrier protein (R04957, EC 2.3.1.179). Catalysed by 3-oxoacyl-[acyl-carrier-protein] synthase II: fabF.
Step 10: 3-Oxooctanoyl-[acp] <=> (3R)-3-Hydroxyoctanoyl-[acyl-carrier protein]. (3R)-3-Hydroxyoctanoyl-[acyl-carrier protein] + NADP+ <=> 3-Oxooctanoyl-[acp] + NADPH + H+ (R04536, EC 1.1.1.100). Catalysed by 3-oxoacyl-[acyl-carrier protein] reductase: fabG.
Step 11: (3R)-3-Hydroxyoctanoyl-[acyl-carrier protein] <=> trans-Oct-2-enoyl-[acp]. (3R)-3-Hydroxyoctanoyl-[acyl-carrier protein] <=> trans-Oct-2-enoyl-[acp] + H2O (R04537, EC 4.2.1.59). Catalysed by 3-hydroxyacyl-[acyl-carrier-protein] dehydratase: fabZ.
Step 12: trans-Oct-2-enoyl-[acp] <=> Octanoyl-[acp]. Octanoyl-[acp] + NAD+ <=> trans-Oct-2-enoyl-[acp] + NADH + H+ (R04958, EC 1.3.1.9). Catalysed by enoyl-[acyl-carrier protein] reductase I: fabI. Alternatively: Octanoyl-[acp] + NADP+ <=> trans-Oct-2-enoyl-[acp] + NADPH + H+ (R04959, EC 1.3.1.10). Catalysed by enoyl-[acyl-carrier protein] reductase I: fabI.
Step 13: Octanoyl-[acp] + Malonyl-[acyl-carrier protein] => 3-Oxodecanoyl-[acp]. Octanoyl-[acp] + Malonyl-[acyl-carrier protein] <=> 3-Oxodecanoyl-[acp] + CO2 + Acyl-carrier protein (R04960, EC 2.3.1.179). Catalysed by 3-oxoacyl-[acyl-carrier-protein] synthase II: fabF.
Step 14: 3-Oxodecanoyl-[acp] <=> (3R)-3-Hydroxydecanoyl-[acyl-carrier protein]. (3R)-3-Hydroxydecanoyl-[acyl-carrier protein] + NADP+ <=> 3-Oxodecanoyl-[acp] + NADPH (R04534, EC 1.1.1.100). Catalysed by 3-oxoacyl-[acyl-carrier protein] reductase: fabG.
Step 15: (3R)-3-Hydroxydecanoyl-[acyl-carrier protein] <=> trans-Dec-2-enoyl-[acp]. (3R)-3-Hydroxydecanoyl-[acyl-carrier protein] <=> trans-Dec-2-enoyl-[acp] + H2O (R04535, EC 4.2.1.59). Catalysed by 3-hydroxyacyl-[acyl-carrier-protein] dehydratase: fabZ.
Step 16: trans-Dec-2-enoyl-[acp] <=> Decanoyl-[acp]. Decanoyl-[acp] + NAD+ <=> trans-Dec-2-enoyl-[acp] + NADH + H+ (R04961, EC 1.3.1.9). Catalysed by enoyl-[acyl-carrier protein] reductase I: fabI. Alternatively: Decanoyl-[acp] + NADP+ <=> trans-Dec-2-enoyl-[acp] + NADPH + H+ (R04962, EC 1.3.1.10). Catalysed by enoyl-[acyl-carrier protein] reductase I: fabI.
Step 17: Decanoyl-[acp] + Malonyl-[acyl-carrier protein] => 3-Oxododecanoyl-[acp]. Decanoyl-[acp] + Malonyl-[acyl-carrier protein] <=> 3-Oxododecanoyl-[acp] + CO2 + Acyl-carrier protein (R04963, EC 2.3.1.179). Catalysed by 3-oxoacyl-[acyl-carrier-protein] synthase II: fabF.
Step 18: 3-Oxododecanoyl-[acp] <=> (3R)-3-Hydroxydodecanoyl-[acyl-carrier protein]. (3R)-3-Hydroxydodecanoyl-[acyl-carrier protein] + NADP+ <=> 3-Oxododecanoyl-[acp] + NADPH + H+ (R04964, EC 1.1.1.100). Catalysed by 3-oxoacyl-[acyl-carrier protein] reductase: fabG.
Step 19: (3R)-3-Hydroxydodecanoyl-[acyl-carrier protein] <=> trans-Dodec-2-enoyl-[acp]. (3R)-3-Hydroxydodecanoyl-[acyl-carrier protein] <=> trans-Dodec-2-enoyl-[acp] + H2O (R04965, EC 4.2.1.59). Catalysed by 3-hydroxyacyl-[acyl-carrier-protein] dehydratase: fabZ.
Step 20: trans-Dodec-2-enoyl-[acp] <=> Dodecanoyl-[acyl-carrier protein]. Dodecanoyl-[acyl-carrier protein] + NAD+ <=> trans-Dodec-2-enoyl-[acp] + NADH + H+ (R04724, EC 1.3.1.9). Catalysed by enoyl-[acyl-carrier protein] reductase I: fabI. Alternatively: Dodecanoyl-[acyl-carrier protein] + NADP+ <=> trans-Dodec-2-enoyl-[acp] + NADPH + H+ (R04725, EC 1.3.1.10). Catalysed by enoyl-[acyl-carrier protein] reductase I: fabI.
Step 21: Dodecanoyl-[acyl-carrier protein] + Malonyl-[acyl-carrier protein] => 3-Oxotetradecanoyl-[acp]. Dodecanoyl-[acyl-carrier protein] + Malonyl-[acyl-carrier protein] <=> 3-Oxotetradecanoyl-[acp] + CO2 + Acyl-carrier protein (R04726, EC 2.3.1.179). Catalysed by 3-oxoacyl-[acyl-carrier-protein] synthase II: fabF.
Step 22: 3-Oxotetradecanoyl-[acp] <=> (3R)-3-Hydroxytetradecanoyl-[acyl-carrier protein]. (3R)-3-Hydroxytetradecanoyl-[acyl-carrier protein] + NADP+ <=> 3-Oxotetradecanoyl-[acp] + NADPH + H+ (R04566, EC 1.1.1.100). Catalysed by 3-oxoacyl-[acyl-carrier protein] reductase: fabG.
Step 23: (3R)-3-Hydroxytetradecanoyl-[acyl-carrier protein] <=> trans-Tetradec-2-enoyl-[acp]. (3R)-3-Hydroxytetradecanoyl-[acyl-carrier protein] <=> trans-Tetradec-2-enoyl-[acp] + H2O (R04568, EC 4.2.1.59). Catalysed by 3-hydroxyacyl-[acyl-carrier-protein] dehydratase: fabZ.
Step 24: trans-Tetradec-2-enoyl-[acp] <=> Tetradecanoyl-[acp]. Tetradecanoyl-[acp] + NAD+ <=> trans-Tetradec-2-enoyl-[acp] + NADH + H+ (R04966, EC 1.3.1.9). Catalysed by enoyl-[acyl-carrier protein] reductase I: fabI. Alternatively: Tetradecanoyl-[acp] + NADP+ <=> trans-Tetradec-2-enoyl-[acp] + NADPH + H+ (R04967, EC 1.3.1.10). Catalysed by enoyl-[acyl-carrier protein] reductase I: fabI.
Step 25: Tetradecanoyl-[acp] + Malonyl-[acyl-carrier protein] => 3-Oxohexadecanoyl-[acp]. Tetradecanoyl-[acp] + Malonyl-[acyl-carrier protein] <=> 3-Oxohexadecanoyl-[acp] + CO2 + Acyl-carrier protein (R04968, EC 2.3.1.179). Catalysed by 3-oxoacyl-[acyl-carrier-protein] synthase II: fabF.
Step 26: 3-Oxohexadecanoyl-[acp] <=> (3R)-3-Hydroxypalmitoyl-[acyl-carrier protein]. (3R)-3-Hydroxypalmitoyl-[acyl-carrier protein] + NADP+ <=> 3-Oxohexadecanoyl-[acp] + NADPH + H+ (R04543, EC 1.1.1.100). Catalysed by 3-oxoacyl-[acyl-carrier protein] reductase: fabG.
Step 27: (3R)-3-Hydroxypalmitoyl-[acyl-carrier protein] <=> trans-Hexadec-2-enoyl-[acp]. (3R)-3-Hydroxypalmitoyl-[acyl-carrier protein] <=> trans-Hexadec-2-enoyl-[acp] + H2O (R04544, EC 4.2.1.59). Catalysed by 3-hydroxyacyl-[acyl-carrier-protein] dehydratase: fabZ.
Step 28: trans-Hexadec-2-enoyl-[acp] <=> Hexadecanoyl-[acp]. Hexadecanoyl-[acp] + NAD+ <=> trans-Hexadec-2-enoyl-[acp] + NADH + H+ (R04969, EC 1.3.1.9). Catalysed by enoyl-[acyl-carrier protein] reductase I: fabI. Alternatively: Hexadecanoyl-[acp] + NADP+ <=> trans-Hexadec-2-enoyl-[acp] + NADPH + H+ (R04970, EC 1.3.1.10). Catalysed by enoyl-[acyl-carrier protein] reductase I: fabI.

[Fatty acid biosynthesis, initiation (module M00082, complete in this genome)]
Step 1: Acetyl-CoA <=> Malonyl-CoA. ATP + Acetyl-CoA + HCO3- <=> ADP + Orthophosphate + Malonyl-CoA (R00742, EC 6.4.1.2). Catalysed by acetyl-CoA carboxylase, biotin carboxylase subunit: accC (Cenrod_1133); acetyl-CoA carboxylase carboxyl transferase subunit alpha: accA (Cenrod_0629); acetyl-CoA carboxylase carboxyl transferase subunit beta: accD (Cenrod_2458); acetyl-CoA carboxylase biotin carboxyl carrier protein: accB (Cenrod_1134).
Step 2: Malonyl-CoA => Malonyl-[acyl-carrier protein]. Malonyl-CoA + Acyl-carrier protein <=> CoA + Malonyl-[acyl-carrier protein] (R01626, EC 2.3.1.39). Catalysed by [acyl-carrier-protein] S-malonyltransferase: fabD (Cenrod_0760).
Step 3: From the substrate of step 1: Acetyl-CoA => Acetyl-[acyl-carrier protein]. Reaction R01624. No gene is listed for this step.
Step 4: Acetyl-[acyl-carrier protein] + Malonyl-[acyl-carrier protein] => Acetoacetyl-[acp]. Reaction R04355 (fabF), as in step 1 of module M00083.
* Alternative to steps 3-4: Acetyl-CoA + Malonyl-[acyl-carrier protein] => Acetoacetyl-[acp]. Acetyl-CoA + Malonyl-[acyl-carrier protein] <=> Acetoacetyl-[acp] + CoA + CO2 (R10707, EC 2.3.1.180). Catalysed by 3-oxoacyl-[acyl-carrier-protein] synthase III: fabH (Cenrod_0759).

[Further reactions]
* Acyl-[acyl-carrier protein] + Malonyl-[acyl-carrier protein] => 3-Oxoacyl-[acyl-carrier protein]. Acyl-[acyl-carrier protein] + Malonyl-[acyl-carrier protein] <=> 3-Oxoacyl-[acyl-carrier protein] + CO2 + Acyl-carrier protein (R02768, EC 2.3.1.179). Catalysed by 3-oxoacyl-[acyl-carrier-protein] synthase II: fabF.
* 3-Oxoacyl-[acyl-carrier protein] <=> (3R)-3-Hydroxyacyl-[acyl-carrier protein]. (3R)-3-Hydroxyacyl-[acyl-carrier protein] + NADP+ <=> 3-Oxoacyl-[acyl-carrier protein] + NADPH + H+ (R02767, EC 1.1.1.100). Catalysed by 3-oxoacyl-[acyl-carrier protein] reductase: fabG.
* (3R)-3-Hydroxyacyl-[acyl-carrier protein] <=> trans-2,3-Dehydroacyl-[acyl-carrier protein]. (3R)-3-Hydroxyacyl-[acyl-carrier protein] <=> trans-2,3-Dehydroacyl-[acyl-carrier protein] + H2O (R10208, EC 4.2.1.59). Catalysed by 3-hydroxyacyl-[acyl-carrier-protein] dehydratase: fabZ.
* trans-2,3-Dehydroacyl-[acyl-carrier protein] <=> Acyl-[acyl-carrier protein]. Acyl-[acyl-carrier protein] + NAD+ <=> trans-2,3-Dehydroacyl-[acyl-carrier protein] + NADH + H+ (R01403, EC 1.3.1.9). Catalysed by enoyl-[acyl-carrier protein] reductase I: fabI.
* trans-2,3-Dehydroacyl-[acyl-carrier protein] <=> Acyl-[acyl-carrier protein]. Acyl-[acyl-carrier protein] + NADP+ <=> trans-2,3-Dehydroacyl-[acyl-carrier protein] + NADPH + H+ (R01404, EC 1.3.1.10). Catalysed by enoyl-[acyl-carrier protein] reductase I: fabI.
* Hexadecanoyl-[acp] + Malonyl-[acyl-carrier protein] => 3-Oxostearoyl-[acp]. Hexadecanoyl-[acp] + Malonyl-[acyl-carrier protein] <=> 3-Oxostearoyl-[acp] + Acyl-carrier protein + CO2 (R07762, EC 2.3.1.179). Catalysed by 3-oxoacyl-[acyl-carrier-protein] synthase II: fabF.
* 3-Oxostearoyl-[acp] <=> (3R)-3-Hydroxyoctadecanoyl-[acyl-carrier protein]. 3-Oxostearoyl-[acp] + NADPH + H+ <=> (3R)-3-Hydroxyoctadecanoyl-[acyl-carrier protein] + NADP+ (R07763, EC 1.1.1.100). Catalysed by 3-oxoacyl-[acyl-carrier protein] reductase: fabG.
* (3R)-3-Hydroxyoctadecanoyl-[acyl-carrier protein] <=> (2E)-Octadecenoyl-[acp]. (3R)-3-Hydroxyoctadecanoyl-[acyl-carrier protein] <=> (2E)-Octadecenoyl-[acp] + H2O (R07764, EC 2.3.1.-, 4.2.1.-). Catalysed by 3-hydroxyacyl-[acyl-carrier-protein] dehydratase: fabZ.
* (2E)-Octadecenoyl-[acp] <=> Octadecanoyl-[acyl-carrier protein]. (2E)-Octadecenoyl-[acp] + NADH + H+ <=> Octadecanoyl-[acyl-carrier protein] + NAD+ (R07765, EC 1.3.1.9). Catalysed by enoyl-[acyl-carrier protein] reductase I: fabI.

[Other genes on the map]
* acpP (Cenrod_0762): acyl-carrier protein [K02078]

[Modules complete in this genome]
* Fatty acid biosynthesis, initiation (M00082)
* Fatty acid biosynthesis, elongation (M00083)
